# Vesicle trafficking > post-Golgi trafficking > coat protein recruiting > ARF-GTPase guanyl-nucleotide exchange > ARF-GEF factor (GBF)

Organism: Petunia axillaris
Source: MapMan bin assignment (PLAZA 5.0)

Genes assigned to this bin (5):
Peaxi162Scf00166g01031, Peaxi162Scf00187g01013, Peaxi162Scf00222g00234, Peaxi162Scf00560g00025, Peaxi162Scf00629g00114

Identifier: 22.3.2.2.1
Parent bin: Vesicle trafficking > post-Golgi trafficking > coat protein recruiting > ARF-GTPase guanyl-nucleotide exchange
